# Lysosome - Dalotia coriaria (greenhouse rove beetle)
KEGG pathway dcor04142
Organism: Dalotia coriaria (greenhouse rove beetle) (Eukaryotes > Animals > Insects > Coleoptera)
Projected from a reference pathway through KEGG orthologs, so not all of it need apply to this organism.
Only part of this genome's gene assignments is listed here.
Class: Cellular Processes > Transport and catabolism

Genes
- Ppt1 (135794405): palmitoyl-protein thioesterase [K01074; EC 3.1.2.22]
- Ppt2 (135795909): palmitoyl-protein thioesterase [K01074; EC 3.1.2.22]
- 135791518: alpha-N-acetylgalactosaminidase [K01204; EC 3.2.1.49]
- VhaSFD (135796623): V-type H+-transporting ATPase subunit H [K02144]
- 135792668: V-type proton ATPase catalytic subunit A [K02145; EC 7.1.2.2]
- VhaAC39-1 (135796463): V-type H+-transporting ATPase subunit d [K02146]
- Vha55 (135804019): (RefSeq) V-type proton ATPase subunit B [K02147]
- Vha44 (135798342): V-type H+-transporting ATPase subunit C [K02148]
- Vha36-1 (135792671): V-type H+-transporting ATPase subunit D [K02149]
- Vha26 (135793565): V-type H+-transporting ATPase subunit E [K02150]
- Vha14-1 (135800453): V-type H+-transporting ATPase subunit F [K02151]
- 135799662: V-type H+-transporting ATPase subunit G [K02152]
- 135800332: V-type H+-transporting ATPase subunit e [K02153]
- Vha100-2 (135790142): V-type H+-transporting ATPase subunit a [K02154]
- Vha100-1 (135790471): (RefSeq) V-type proton ATPase 116 kDa subunit a1 isoform X1 [K02154]
- Vha16-1 (135801200): V-type H+-transporting ATPase 16kDa proteolipid subunit [K02155]
- 135804306: V-type H+-transporting ATPase 21kDa proteolipid subunit [K03661]
- 135802400: clathrin heavy chain-like isoform X1 [K04646]
- 135802814: LOW QUALITY PROTEIN: clathrin heavy chain-like [K04646]
- ClC-b (135796025): chloride channel 7 [K05016]
- 135795217: lysophospholipase III [K06129; EC 3.1.1.5]
- Tor (135795905): serine/threonine-protein kinase mTOR [K07203; EC 2.7.11.1]
- Rab7 (135802256): (RefSeq) ras-related protein Rab-7a [K07897; EC 3.6.5.2]
- Arl8 (135804158): ADP-ribosylation factor-like protein 8 [K07955]
- Vamp7 (135792208): (RefSeq) vesicle-associated membrane protein 7 [K08515]
- 135796922: AP-2 complex subunit alpha-like [K11824]
- 135797171: AP-2 complex subunit alpha-like [K11824]
- AP-2sigma (135799843): AP-2 complex subunit sigma-1 [K11827]
- MFS10 (135802561): MFS transporter, ACS family, solute carrier family 17 (sodium-dependent inorganic phosphate cotransporter), member 5 [K12301]
- LManII (135793374): lysosomal alpha-mannosidase [K12311; EC 3.2.1.24]
- 135794602: LOW QUALITY PROTEIN: sphingomyelin phosphodiesterase-like [K12350; EC 3.1.4.12]
- 135801941: LOW QUALITY PROTEIN: sphingomyelin phosphodiesterase-like [K12350; EC 3.1.4.12]
- AP-1gamma (135789591): AP-1 complex subunit gamma-1 [K12391]
- AP-1-2beta (135800260): AP-1 complex subunit beta-1 [K12392]
- AP-1mu (135797594): AP-1 complex subunit mu [K12393]
- AP-1sigma (135801276): AP-1 complex subunit sigma 1/2 [K12394]
- carmine (135800722): AP-3 complex subunit mu [K12398]
- or (135799432): AP-3 complex subunit sigma [K12399]
- RagA-B (135796056): Ras-related GTP-binding protein A/B [K16185]
- RagC-D (135796399): Ras-related GTP-binding protein C/D [K16186]
- Blos2 (135796484): biogenesis of lysosome-related organelles complex 1 subunit 2 [K16750]
- 135803464: two pore calcium channel protein 1 [K16896]
- Vps29 (135803253): vacuolar protein sorting-associated protein 29 [K18467]
- Vps35 (135798818): vacuolar protein sorting-associated protein 35 [K18468]
- Vps11 (135790536): vacuolar protein sorting-associated protein 11 [K20179]
- Vps16A (135800536): vacuolar protein sorting-associated protein 16 [K20180]
- car (135798832): vacuolar protein sorting-associated protein 33A [K20182]
- Vps39 (135791757): Vam6/Vps39-like protein vacuolar protein sorting-associated protein 39 [K20183]
- lt (135791501): vacuolar protein sorting-associated protein 41 [K20184]
- Blos1 (135789435): biogenesis of lysosome-related organelles complex 1 subunit 1 [K20185]
- Lamtor1 (135791498): ragulator complex protein LAMTOR1 [K20397]
- Lamtor2 (135792931): ragulator complex protein LAMTOR2 [K20398]
- 135798800: oxysterol-binding protein-related protein 3/6/7 [K20463]
- 135799423: KxDL motif-containing protein 1 [K20818]
- 135799356: uncharacterized protein LOC135799356 [K20821]
- Rbcn-3A (135790463): rabconnectin-3a [K24155]
- Rbcn-3B (135799631): rabconnectin-3b [K24738]
- mtd (135802407): nuclear receptor coactivator 7 [K25442]
- anchor (135801160): lysosomal cholesterol signaling protein [K28455]
